Tricarboxylic acid cycle in Thalassospira alkalitolerans

Class: Carbohydrate metabolism. Proteins placed by automatic annotation (unreviewed entries).

Sub-pathway: isocitrate from oxaloacetate
Step 1 of 2: citrate synthase (unknown stereospecificity) (EC 2.3.3.16); citrate (Si)-synthase (EC 2.3.3.1). Genes: gltA (TALK_07415, A0A1Y2LFU2)
  oxaloacetate + acetyl-CoA + H2O = citrate + CoA + H(+) [RHEA:16845]
Step 2 of 2: aconitate hydratase (EC 4.2.1.3); 2-methylisocitrate dehydratase (EC 4.2.1.99). Genes: TALK_19040 (A0A1Y2L703)
  citrate = D-threo-isocitrate [RHEA:10336]
  (2S,3R)-3-hydroxybutane-1,2,3-tricarboxylate = 2-methyl-cis-aconitate + H2O [RHEA:17941]

Sub-pathway: succinate from succinyl-CoA (ligase route)
Step 1 of 1: succinate--CoA ligase (ADP-forming) (EC 6.2.1.5); succinate--CoA ligase (GDP-forming) (EC 6.2.1.4). Genes: sucD (TALK_14435, A0A1Y2LCJ3)
  succinate + ATP + CoA = succinyl-CoA + ADP + phosphate [RHEA:17661]
  GTP + succinate + CoA = succinyl-CoA + GDP + phosphate [RHEA:22120]
Step 1 of 1: succinate--CoA ligase (ADP-forming) (EC 6.2.1.5); succinate--CoA ligase (GDP-forming) (EC 6.2.1.4); malate--CoA ligase (EC 6.2.1.9). Genes: sucC (TALK_14430, A0A1Y2LBJ4)
  succinate + ATP + CoA = succinyl-CoA + ADP + phosphate [RHEA:17661]
  GTP + succinate + CoA = succinyl-CoA + GDP + phosphate [RHEA:22120]
  (S)-malate + ATP + CoA = (S)-malyl-CoA + ADP + phosphate [RHEA:26193]

Sub-pathway: fumarate from succinate (eukaryal route)
Step 1 of 1: succinate dehydrogenase (EC 1.3.5.1). Genes: TALK_05550 (A0A1Y2LFM5), TALK_05555 (A0A1Y2LGJ4)
  a quinone + succinate = fumarate + a quinol [RHEA:40523]

Sub-pathway: (S)-malate from fumarate
Step 1 of 1: fumarate hydratase (EC 4.2.1.2). Genes: fumC (TALK_17885, A0A1Y2LAJ6)
  (S)-malate = fumarate + H2O [RHEA:12460]

Not placed at a step:
Other members. Genes: TALK_09095 (A0A1Y2LCM2), TALK_05545 (A0A1Y2LDS7), TALK_00745 (A0A1Y2LH90)
